# Coenzyme metabolism > chlorophyll metabolism > chlorophyll catabolism

Organism: Arabidopsis thaliana
Source: MapMan bin assignment (PLAZA 5.0)

Coenzyme metabolism > chlorophyll metabolism > chlorophyll catabolism > chlorophyllase (CLH) (2):
- CLH1 (chlorophyllase 1)
- CLH2 (chlorophyllase 2)

Coenzyme metabolism > chlorophyll metabolism > chlorophyll catabolism > chlorophyll dephytylase (CLD) (1):
- AT5G38520 (alpha/beta-Hydrolases superfamily protein)

Coenzyme metabolism > chlorophyll metabolism > chlorophyll catabolism > 7-hydroxymethyl chlorophyll(ide) a reductase (HCAR) (1):
- HCAR (coenzyme F420 hydrogenase family / dehydrogenase, beta subunit family)

Coenzyme metabolism > chlorophyll metabolism > chlorophyll catabolism > chlorophyll b reductase complex (2):
NYC1, NOL

Coenzyme metabolism > chlorophyll metabolism > chlorophyll catabolism > PAO-phyllobilin pathway (8):
ACD2, ACD1, PPH, CYP89A9, AT1G44000, NYE1, AT4G11911, AT4G11910

Identifier: 7.13.2
Parent bin: Coenzyme metabolism > chlorophyll metabolism
Child terms with annotated genes: Coenzyme metabolism > chlorophyll metabolism > chlorophyll catabolism > chlorophyllase (CLH) (2); Coenzyme metabolism > chlorophyll metabolism > chlorophyll catabolism > chlorophyll dephytylase (CLD) (1); Coenzyme metabolism > chlorophyll metabolism > chlorophyll catabolism > 7-hydroxymethyl chlorophyll(ide) a reductase (HCAR) (1); Coenzyme metabolism > chlorophyll metabolism > chlorophyll catabolism > chlorophyll b reductase complex (2); Coenzyme metabolism > chlorophyll metabolism > chlorophyll catabolism > PAO-phyllobilin pathway (8)
